EMBL GEMs Anaerolinea thermophila UNI 1: Pentose phosphate pathway
Organism: Anaerolinea thermophila UNI 1
10 reactions and 9 genes.
The model file names no subsystems; reactions are grouped by the subsystem or pathway that their identifiers have in BiGG, VMH, KEGG or MetaCyc, so a group may be only a fragment of its pathway.

1. Glucose 6-phosphate dehydrogenase, EC 1.1.1.49
   D-Glucose 6-phosphate + Nicotinamide adenine dinucleotide phosphate ⇌ 6-phospho-D-glucono-1,5-lactone + H+ + Nicotinamide adenine dinucleotide phosphate - reduced  (cytosol)
   Genes: WP_013560262.1

2. 6-phosphogluconolactonase, EC 3.1.1.31
   6-phospho-D-glucono-1,5-lactone + H2O → 6-Phospho-D-gluconate + H+  (cytosol)
   Genes: WP_013560277.1 or WP_049784848.1

3. Phosphogluconate dehydrogenase, EC 1.1.1.44
   6-Phospho-D-gluconate + Nicotinamide adenine dinucleotide phosphate → CO2 + Nicotinamide adenine dinucleotide phosphate - reduced + D-Ribulose 5-phosphate  (cytosol)
   Genes: WP_013558575.1

4. Ribulose 5-phosphate 3-epimerase, EC 5.1.3.1
   D-Ribulose 5-phosphate ⇌ D-Xylulose 5-phosphate  (cytosol)
   Genes: WP_041455433.1

5. Transketolase, EC 2.2.1.1
   Alpha-D-Ribose 5-phosphate + D-Xylulose 5-phosphate ⇌ Glyceraldehyde 3-phosphate + Sedoheptulose 7-phosphate  (cytosol)
   Genes: WP_013560212.1

6. Transaldolase, EC 2.2.1.2
   Glyceraldehyde 3-phosphate + Sedoheptulose 7-phosphate ⇌ D-Erythrose 4-phosphate + D-Fructose 6-phosphate  (cytosol)
   Genes: WP_013560210.1

7. Transketolase, EC 2.2.1.1
   D-Erythrose 4-phosphate + D-Xylulose 5-phosphate ⇌ D-Fructose 6-phosphate + Glyceraldehyde 3-phosphate  (cytosol)
   Genes: WP_013560212.1

8. Ribose-5-phosphate isomerase, EC 5.3.1.6
   Alpha-D-Ribose 5-phosphate ⇌ D-Ribulose 5-phosphate  (cytosol)
   Genes: WP_013559129.1 or WP_013560211.1

9. Glucose 6 phosphate isomerase, EC 5.3.1.9
   D-Glucose 6-phosphate ⇌ Beta D glucose 6 phosphate  (cytosol)

10. Beta-D-Glucose-6-phosphate NADP+ 1-oxoreductase, EC 1.1.1.49
   Nicotinamide adenine dinucleotide phosphate + Beta D glucose 6 phosphate → 6-phospho-D-glucono-1,5-lactone + H+ + Nicotinamide adenine dinucleotide phosphate - reduced  (cytosol)
   Genes: WP_013560262.1

Genes: WP_013560262.1, WP_013558575.1, WP_013560277.1, WP_049784848.1, WP_041455433.1, WP_013559129.1, WP_013560211.1, WP_013560210.1, WP_013560212.1